# Riboflavin metabolism - Rhodobacter capsulatus
KEGG pathway rcp00740
Organism: Rhodobacter capsulatus (Prokaryotes > Bacteria > Alphaproteobacteria > Rhodobacter)
The steps and any description are KEGG's general ones. This genome's genes are matched to them by orthology.
Class: Metabolism > Metabolism of cofactors and vitamins

## Riboflavin biosynthesis, plants and bacteria, GTP => riboflavin/FMN/FAD (module M00125, partly present)
(1) GTP => 2,5-Diamino-6-(5-phospho-D-ribosylamino)pyrimidin-4(3H)-one. GTP + 4 H2O <=> Formate + 2,5-Diamino-6-(5-phospho-D-ribosylamino)pyrimidin-4(3H)-one + 2 Orthophosphate (R00425, EC 3.5.4.25). Catalysed by GTP cyclohydrolase II: ribA (RCAP_rcc00262); 3,4-dihydroxy 2-butanone 4-phosphate synthase / GTP cyclohydrolase II: ribAB (RCAP_rcc03075).
(2) 2,5-Diamino-6-(5-phospho-D-ribosylamino)pyrimidin-4(3H)-one => 5-Amino-6-(5'-phosphoribosylamino)uracil. 2,5-Diamino-6-(5-phospho-D-ribosylamino)pyrimidin-4(3H)-one + H2O <=> 5-Amino-6-(5'-phosphoribosylamino)uracil + Ammonia (R03459, EC 3.5.4.26). Catalysed by diaminohydroxyphosphoribosylaminopyrimidine deaminase / 5-amino-6-(5-phosphoribosylamino)uracil reductase: ribD (RCAP_rcc03080).
(3) 5-Amino-6-(5'-phosphoribosylamino)uracil => 5-Amino-6-(5'-phospho-D-ribitylamino)uracil. 5-Amino-6-(5'-phospho-D-ribitylamino)uracil + NADP+ <=> 5-Amino-6-(5'-phosphoribosylamino)uracil + NADPH + H+ (R03458, EC 1.1.1.193). Catalysed by diaminohydroxyphosphoribosylaminopyrimidine deaminase / 5-amino-6-(5-phosphoribosylamino)uracil reductase: ribD.
(4) 5-Amino-6-(5'-phospho-D-ribitylamino)uracil => 5-Amino-6-(1-D-ribitylamino)uracil. Reaction R07280. No gene is listed for this step.
(5) New starting compound: D-Ribulose 5-phosphate => L-3,4-Dihydroxybutan-2-one 4-phosphate. D-Ribulose 5-phosphate <=> L-3,4-Dihydroxybutan-2-one 4-phosphate + Formate (R07281, EC 4.1.99.12). Catalysed by 3,4-dihydroxy 2-butanone 4-phosphate synthase / GTP cyclohydrolase II: ribAB.
(6) 5-Amino-6-(1-D-ribitylamino)uracil + L-3,4-Dihydroxybutan-2-one 4-phosphate => 6,7-Dimethyl-8-(D-ribityl)lumazine. 5-Amino-6-(1-D-ribitylamino)uracil + L-3,4-Dihydroxybutan-2-one 4-phosphate <=> 6,7-Dimethyl-8-(D-ribityl)lumazine + 2 H2O + Orthophosphate (R04457, EC 2.5.1.78). Catalysed by 6,7-dimethyl-8-ribityllumazine synthase: ribH (RCAP_rcc03074).
(7) 6,7-Dimethyl-8-(D-ribityl)lumazine => Riboflavin. 2 6,7-Dimethyl-8-(D-ribityl)lumazine <=> Riboflavin + 5-Amino-6-(1-D-ribitylamino)uracil (R00066, EC 2.5.1.9). Catalysed by riboflavin synthase: ribE (RCAP_rcc03076).
(8) Riboflavin => FMN. ATP + Riboflavin <=> ADP + FMN (R00549, EC 2.7.1.26). Catalysed by riboflavin kinase / FMN adenylyltransferase: ribF (RCAP_rcc02082).
(9) FMN => FAD. ATP + FMN <=> Diphosphate + FAD (R00161, EC 2.7.7.2). Catalysed by riboflavin kinase / FMN adenylyltransferase: ribF.

## Further reactions
  Reduced FMN => Dimethylbenzimidazole. Reduced FMN + Oxygen <=> Dimethylbenzimidazole + D-Erythrose 4-phosphate + H2O (R09083, EC 1.13.11.79). Catalysed by 5,6-dimethylbenzimidazole synthase: bluB (RCAP_rcc02052).
  Dimethylallyl phosphate + Reduced FMN => Prenylated FMNH2. Dimethylallyl phosphate + Reduced FMN <=> Prenylated FMNH2 + Orthophosphate (R11225, EC 2.5.1.129). Catalysed by flavin prenyltransferase: ubiX (RCAP_rcc01734).
  Dimethylallyl diphosphate => Dimethylallyl phosphate. Dimethylallyl diphosphate + H2O <=> Dimethylallyl phosphate + Orthophosphate (R12896, EC 3.6.1.-). Catalysed by ADP-ribose diphosphatase: nudF (RCAP_rcc02956).
  Prenol => Dimethylallyl phosphate. Prenol + ATP <=> Dimethylallyl phosphate + ADP (R12897, EC 2.7.1.-). Catalysed by hydroxyethylthiazole kinase: thiM (RCAP_rcc02850).

## Compounds on the reference map, across all species
FAD; GTP; FMN; D-Ribulose 5-phosphate; Dimethylallyl diphosphate; Riboflavin; Ribitol; Reduced riboflavin; 5-Amino-6-(5'-phosphoribosylamino)uracil; 2,5-Diamino-6-(5-phospho-D-ribosylamino)pyrimidin-4(3H)-one; FADH2; Prenol; Lumichrome; Reduced FMN; Dimethylbenzimidazole; 6,7-Dimethyl-8-(D-ribityl)lumazine; 5-Amino-6-(5'-phospho-D-ribitylamino)uracil; 5-Amino-6-(1-D-ribitylamino)uracil; 7-Hydroxy-6-methyl-8-ribityllumazine; L-3,4-Dihydroxybutan-2-one 4-phosphate; 2-Amino-5-formylamino-6-(5-phospho-D-ribosylamino)pyrimidin-4(3H)-one; 2,5-Diamino-6-(5-phospho-D-ribitylamino)pyrimidin-4(3H)-one; Dimethylallyl phosphate; Prenylated FMNH2

## Related pathways
  Pentose phosphate pathway; Pentose and glucuronate interconversions; Purine metabolism; Porphyrin metabolism; Terpenoid backbone biosynthesis
